A KEGG organism pathway
Organism: Aeromicrobium chenweiae (Prokaryotes > Bacteria > Actinomycetota > Aeromicrobium)
Genes are placed on KEGG's reference pathway by orthology. The organism may not use every step.

Genes:
arc (C3E78_09275): proteasome ATPase [K13527]
prcA (C3E78_09330): proteasome subunit alpha [K03432; EC 3.4.25.1]
prcB (C3E78_09325): proteasome subunit beta [K03433; EC 3.4.25.1]

Name of this pathway: Proteasome - Aeromicrobium chenweiae
KEGG pathway aez03050
Class: Genetic Information Processing > Folding, sorting and degradation
